Pathway: Styrene degradation - Actinoalloteichus hymeniacidonis
KEGG pathway ahm00643
Organism: Actinoalloteichus hymeniacidonis (Prokaryotes > Bacteria > Actinomycetota > Actinoalloteichus)
Genes are placed on KEGG's reference pathway by orthology. The organism may not use every step.
Class: Metabolism > Xenobiotics biodegradation and metabolism

[Reactions]
- Homogentisate => 4-Maleylacetoacetate. Homogentisate + Oxygen <=> 4-Maleylacetoacetate (R02519, EC 1.13.11.5). Catalysed by homogentisate 1,2-dioxygenase: TL08_00540.
- 4-Fumarylacetoacetate => Fumarate + Acetoacetate. Acetoacetate + Fumarate <=> 4-Fumarylacetoacetate + H2O (R01364, EC 3.7.1.2). Catalysed by fumarylacetoacetase: TL08_00550.
- Acrylamide => Acrylic acid. Acrylic acid + Ammonia <=> Acrylamide + H2O (R05551, EC 3.5.1.4). Catalysed by amidase: TL08_14185.
- 2-Phenylacetamide => Phenylacetic acid. 2-Phenylacetamide + H2O <=> Phenylacetic acid + Ammonia (R02540, EC 3.5.1.4). Catalysed by amidase: TL08_14185.
